L-lysine degradation via saccharopine pathway in Flammeovirga pacifica

Class: Amino-acid degradation. Proteins placed by automatic annotation (unreviewed entries).

Sub-pathway: glutaryl-CoA from L-lysine
Step 6 of 6: dihydrolipoyllysine-residue succinyltransferase (EC 2.3.1.61). Genes: NH26_05340 (A0A1S1YY03)
  N(6)-[(R)-dihydrolipoyl]-L-lysyl-[protein] + succinyl-CoA = N(6)-[(R)-S(8)-succinyldihydrolipoyl]-L-lysyl-[protein] + CoA [RHEA:15213]
